Organism: Palleronia abyssalis. Proteins placed by automatic annotation (unreviewed entries).

Sub-pathway: 2-oxobutanoate from L-threonine
Step 1 of 1: threonine ammonia-lyase (EC 4.3.1.19). Genes: ilvA (PAA8504_00958, A0A2R8BSN4)
  L-threonine = 2-oxobutanoate + NH4(+) [RHEA:22108]

Sub-pathway: 2-oxobutanoate from pyruvate
Step 1 of 3: (R)-citramalate synthase (EC 2.3.3.21). Genes: cimA (PAA8504_03755, A0A2R8C0I6)
  pyruvate + acetyl-CoA + H2O = (3R)-citramalate + CoA + H(+) [RHEA:19045]

Sub-pathway: L-isoleucine from 2-oxobutanoate
Step 1 of 4: acetolactate synthase (EC 2.2.1.6). Genes: ilvI (PAA8504_01830, A0A2R8BV19), ilvH (PAA8504_01832, A0A2R8BV55)
  2 pyruvate + H(+) = (2S)-2-acetolactate + CO2 [RHEA:25249]
Step 2 of 4: ketol-acid reductoisomerase (NADP(+)) (EC 1.1.1.86); ketol-acid reductoisomerase [NAD(P)(+)] (EC 1.1.1.383). Genes: ilvC (PAA8504_03595, A0A2R8C010)
  (2R)-2,3-dihydroxy-3-methylbutanoate + NADP(+) = (2S)-2-acetolactate + NADPH + H(+) [RHEA:22068]
  (2R,3R)-2,3-dihydroxy-3-methylpentanoate + NADP(+) = (S)-2-ethyl-2-hydroxy-3-oxobutanoate + NADPH + H(+) [RHEA:13493]
Step 3 of 4: dihydroxy-acid dehydratase (EC 4.2.1.9). Genes: ilvD (PAA8504_00863, A0A2R8BSD5)
  (2R)-2,3-dihydroxy-3-methylbutanoate = 3-methyl-2-oxobutanoate + H2O [RHEA:24809]
  (2R,3R)-2,3-dihydroxy-3-methylpentanoate = (S)-3-methyl-2-oxopentanoate + H2O [RHEA:27694]
Step 4 of 4: branched-chain-amino-acid transaminase (EC 2.6.1.42). Genes: ilvE_2 (PAA8504_01052, A0A2R8BSY8)
  L-isoleucine + 2-oxoglutarate = (S)-3-methyl-2-oxopentanoate + L-glutamate [RHEA:24801]
  L-leucine + 2-oxoglutarate = 4-methyl-2-oxopentanoate + L-glutamate [RHEA:18321]
  L-valine + 2-oxoglutarate = 3-methyl-2-oxobutanoate + L-glutamate [RHEA:24813]

Pathway: L-isoleucine biosynthesis (amino-acid biosynthesis) in Palleronia abyssalis.
